Organism: Rheinheimera tangshanensis. Proteins placed by automatic annotation (unreviewed entries).

Sub-pathway: L-glutamate 5-semialdehyde from L-glutamate
Step 1 of 2: glutamate 5-kinase (EC 2.7.2.11). Genes: proB (FU839_04950, A0A5C8M1Q9)
  L-glutamate + ATP = L-glutamyl 5-phosphate + ADP [RHEA:14877]
Step 2 of 2: glutamate-5-semialdehyde dehydrogenase (EC 1.2.1.41). Genes: proA (FU839_04955, A0A5C8M2U5)
  L-glutamate 5-semialdehyde + phosphate + NADP(+) = L-glutamyl 5-phosphate + NADPH + H(+) [RHEA:19541]

Sub-pathway: L-proline from L-glutamate 5-semialdehyde
Step 1 of 1: pyrroline-5-carboxylate reductase (EC 1.5.1.2). Genes: proC (FU839_06735, A0A5C8LZ15)
  L-proline + NADP(+) = (S)-1-pyrroline-5-carboxylate + NADPH + 2 H(+) [RHEA:14109]
  L-proline + NAD(+) = (S)-1-pyrroline-5-carboxylate + NADH + 2 H(+) [RHEA:14105]

Pathway: L-proline biosynthesis (amino-acid biosynthesis) in Rheinheimera tangshanensis.
